Organism: Capsella grandiflora
Source: PlantRegMap
Method: promoter motif matches that lie in conserved elements or pass the FunTFBS conservation filter

Targets with a functional binding site (FunTFBS) (96):
Cagra.0003s0034, Cagra.0007s0043, Cagra.0013s0006, Cagra.0096s0069, Cagra.0147s0015, Cagra.0147s0016, Cagra.0179s0045, Cagra.0216s0015, Cagra.0228s0064, Cagra.0301s0097, Cagra.0363s0001, Cagra.0448s0029, Cagra.0483s0075, Cagra.0495s0004, Cagra.0596s0001, Cagra.0645s0014, Cagra.0645s0015, Cagra.0647s0005, Cagra.0716s0069, Cagra.0736s0016, Cagra.0753s0016, Cagra.0787s0012, Cagra.0799s0024, Cagra.0799s0069, Cagra.0824s0036,
Cagra.0884s0003, Cagra.0891s0020, Cagra.0891s0021, Cagra.0906s0005, Cagra.0932s0008, Cagra.0993s0008, Cagra.0998s0026, Cagra.1033s0007, Cagra.10399s0009, Cagra.10427s0021, Cagra.1043s0018, Cagra.10445s0004, Cagra.1111s0024, Cagra.1120s0002, Cagra.1226s0102, Cagra.1310s0014, Cagra.13389s0010, Cagra.13389s0011, Cagra.1365s0038, Cagra.1390s0015, Cagra.1451s0011, Cagra.15036s0066, Cagra.1626s0014, Cagra.1642s0009, Cagra.1642s0093,
Cagra.1655s0039, Cagra.1671s0001, Cagra.1671s0308, Cagra.1725s0050, Cagra.1777s0013, Cagra.1838s0001, Cagra.1873s0012, Cagra.20893s0003, Cagra.2175s0020, Cagra.2240s0004, Cagra.2310s0014, Cagra.2350s0041, Cagra.2350s0059, Cagra.2468s0001, Cagra.2519s0049, Cagra.2968s0009, Cagra.2968s0010, Cagra.2991s0011, Cagra.3132s0003, Cagra.3135s0002, Cagra.3356s0036, Cagra.3373s0052, Cagra.3598s0004, Cagra.3641s0021, Cagra.3745s0010,
Cagra.4169s0005, Cagra.4237s0006, Cagra.4395s0184, Cagra.4396s0011, Cagra.4858s0003, Cagra.4909s0036, Cagra.4922s0002, Cagra.5059s0005, Cagra.5534s0002, Cagra.5588s0015, Cagra.5647s0044, Cagra.6133s0035, Cagra.6254s0034, Cagra.6296s0003, Cagra.6624s0013, Cagra.6942s0009, Cagra.7250s0006, Cagra.7993s0010, Cagra.8005s0020, Cagra.8005s0026, Cagra.9514s0005

Targets with a motif in a conserved element (535):
Cagra.0004s0017 Cagra.0004s0027 Cagra.0007s0025 Cagra.0007s0026 Cagra.0007s0045 Cagra.0007s0066 Cagra.0007s0072 Cagra.0026s0059 Cagra.0026s0079 Cagra.0027s0014 Cagra.0043s0009 Cagra.0050s0002 Cagra.0050s0013 Cagra.0053s0014 Cagra.0053s0023 Cagra.0056s0019 Cagra.0083s0004 Cagra.0084s0025 Cagra.0084s0056 Cagra.0086s0061 Cagra.0094s0003 Cagra.0094s0015 Cagra.0094s0025 Cagra.0094s0026 Cagra.0094s0027
Cagra.0094s0028 Cagra.0094s0036 Cagra.0094s0039 Cagra.0096s0029 Cagra.0114s0009 Cagra.0114s0034 Cagra.0133s0056 Cagra.0133s0103 Cagra.0133s0112 Cagra.0134s0005 Cagra.0134s0007 Cagra.0134s0009 Cagra.0149s0012 Cagra.0154s0023 Cagra.0179s0006 Cagra.0179s0019 Cagra.0179s0040 Cagra.0202s0051 Cagra.0205s0004 Cagra.0228s0017 Cagra.0228s0020 Cagra.0239s0036 Cagra.0248s0085 Cagra.0255s0033 Cagra.0268s0008
Cagra.0268s0016 Cagra.0268s0020 Cagra.0301s0096 Cagra.0316s0001 Cagra.0334s0036 Cagra.0338s0019 Cagra.0342s0026 Cagra.0352s0020 Cagra.0380s0059 Cagra.0402s0078 Cagra.0404s0007 Cagra.0407s0004 Cagra.0418s0023 Cagra.0433s0001 Cagra.0434s0025 Cagra.0434s0066 Cagra.0448s0031 Cagra.0483s0035 Cagra.0483s0070 Cagra.0487s0005 Cagra.0487s0015 Cagra.0487s0016 Cagra.0495s0044 Cagra.0495s0060 Cagra.0495s0065
Cagra.0534s0017 Cagra.0534s0048 Cagra.0537s0024 Cagra.0562s0003 Cagra.0562s0052 Cagra.0567s0004 Cagra.0567s0007 Cagra.0568s0049 Cagra.0568s0069 Cagra.0568s0070 Cagra.0568s0098 Cagra.0568s0099 Cagra.0568s0135 Cagra.0568s0163 Cagra.0568s0183 Cagra.0568s0241 Cagra.0569s0002 Cagra.0570s0036 Cagra.0578s0021 Cagra.0594s0007 Cagra.0596s0009 Cagra.0596s0060 Cagra.0605s0026 Cagra.0605s0033 Cagra.0605s0060
Cagra.0605s0078 Cagra.0608s0003 Cagra.0608s0013 Cagra.0608s0014 Cagra.0635s0039 Cagra.0635s0043 Cagra.0645s0011 Cagra.0664s0048 Cagra.0664s0069 Cagra.0666s0006 Cagra.0666s0042 Cagra.0683s0001 Cagra.0683s0010 Cagra.0683s0011 Cagra.0684s0024 Cagra.0686s0036 Cagra.0690s0027 Cagra.0698s0023 Cagra.0712s0033 Cagra.0712s0034 Cagra.0716s0024 Cagra.0716s0048 Cagra.0736s0027 Cagra.0753s0034 Cagra.0787s0004
Cagra.0787s0009 Cagra.0799s0025 Cagra.0799s0093 Cagra.0802s0012 Cagra.0807s0009 Cagra.0812s0005 Cagra.0824s0013 Cagra.0844s0004 Cagra.0844s0037 Cagra.0846s0001 Cagra.0846s0019 Cagra.0876s0041 Cagra.0878s0006 Cagra.0891s0016 Cagra.0891s0017 Cagra.0891s0057 Cagra.0897s0001 Cagra.0897s0032 Cagra.0897s0044 Cagra.0897s0045 Cagra.0897s0068 Cagra.0897s0087 Cagra.0909s0017 Cagra.0917s0076 Cagra.0925s0063
Cagra.0925s0078 Cagra.0926s0049 Cagra.0926s0086 Cagra.0932s0014 Cagra.0990s0004 Cagra.0993s0004 Cagra.0993s0112 Cagra.0993s0119 Cagra.0998s0016 Cagra.0998s0023 Cagra.10198s0003 Cagra.1022s0003 Cagra.10304s0028 Cagra.1036s0022 Cagra.1036s0027 Cagra.1036s0030 Cagra.1036s0037 Cagra.1036s0075 Cagra.10399s0004 Cagra.10399s0010 Cagra.1078s0017 Cagra.1078s0020 Cagra.1080s0002 Cagra.10840s0002 Cagra.10840s0003
Cagra.1085s0051 Cagra.1085s0072 Cagra.10962s0002 Cagra.1097s0011 Cagra.1111s0008 Cagra.1111s0021 Cagra.11220s0008 Cagra.1148s0001 Cagra.11502s0012 Cagra.1157s0024 Cagra.1189s0005 Cagra.1189s0012 Cagra.1189s0023 Cagra.1195s0012 Cagra.1202s0001 Cagra.1202s0007 Cagra.1209s0016 Cagra.12117s0008 Cagra.1216s0020 Cagra.12206s0003 Cagra.1225s0046 Cagra.1225s0090 Cagra.1225s0093 Cagra.1232s0014 Cagra.1232s0022
Cagra.12398s0001 Cagra.12428s0003 Cagra.12450s0005 Cagra.12562s0005 Cagra.1261s0004 Cagra.1262s0004 Cagra.12686s0005 Cagra.1268s0043 Cagra.1268s0047 Cagra.1268s0052 Cagra.13025s0009 Cagra.13056s0010 Cagra.1317s0033 Cagra.1329s0010 Cagra.13389s0013 Cagra.13424s0004 Cagra.13498s0001 Cagra.1360s0007 Cagra.1361s0016 Cagra.1361s0035 Cagra.1361s0036 Cagra.13726s0004 Cagra.1372s0009 Cagra.13768s0003 Cagra.13768s0010
Cagra.1383s0082 Cagra.1427s0004 Cagra.1460s0004 Cagra.1472s0005 Cagra.15017s0003 Cagra.15036s0014 Cagra.15036s0015 Cagra.1504s0067 Cagra.1508s0010 Cagra.1508s0045 Cagra.1508s0046 Cagra.1508s0087 Cagra.1508s0089 Cagra.1508s0120 Cagra.1508s0163 Cagra.1511s0001 Cagra.1511s0007 Cagra.1517s0019 Cagra.1517s0045 Cagra.1525s0002 Cagra.1535s0017 Cagra.1535s0018 Cagra.1561s0013 Cagra.1561s0058 Cagra.1562s0008
Cagra.1569s0012 Cagra.1582s0001 Cagra.1582s0007 Cagra.1595s0033 Cagra.1597s0018 Cagra.1597s0019 Cagra.1613s0013 Cagra.1618s0008 Cagra.1629s0021 Cagra.1629s0060 Cagra.16319s0003 Cagra.1632s0002 Cagra.1642s0036 Cagra.1642s0049 Cagra.1642s0086 Cagra.1655s0006 Cagra.1655s0030 Cagra.1659s0010 Cagra.1670s0017 Cagra.1671s0028 Cagra.1671s0062 Cagra.1671s0096 Cagra.1671s0189 Cagra.1671s0201 Cagra.1671s0202
Cagra.1671s0203 Cagra.1671s0210 Cagra.1671s0218 Cagra.1671s0219 Cagra.1671s0290 Cagra.1671s0395 Cagra.1671s0399 Cagra.1681s0039 Cagra.1681s0040 Cagra.1690s0003 Cagra.16943s0002 Cagra.1695s0005 Cagra.1695s0007 Cagra.1695s0033 Cagra.1696s0013 Cagra.1696s0045 Cagra.1718s0022 Cagra.1725s0038 Cagra.1725s0053 Cagra.1725s0079 Cagra.1725s0095 Cagra.1742s0044 Cagra.1777s0028 Cagra.1822s0036 Cagra.1822s0047
Cagra.1838s0009 Cagra.1838s0014 Cagra.18459s0001 Cagra.1876s0003 Cagra.18779s0001 Cagra.19084s0001 Cagra.1914s0011 Cagra.1945s0011 Cagra.1952s0011 Cagra.1954s0011 Cagra.1954s0012 Cagra.1954s0013 Cagra.19594s0003 Cagra.1961s0065 Cagra.1961s0097 Cagra.1968s0128 Cagra.1981s0043 Cagra.2007s0015 Cagra.2007s0055 Cagra.2026s0012 Cagra.20869s0002 Cagra.2097s0023 Cagra.2097s0026 Cagra.2098s0049 Cagra.2098s0065
Cagra.2104s0021 Cagra.2129s0014 Cagra.2175s0034 Cagra.2175s0044 Cagra.2179s0003 Cagra.2179s0012 Cagra.2179s0031 Cagra.2186s0001 Cagra.2197s0015 Cagra.2197s0032 Cagra.2230s0008 Cagra.2231s0013 Cagra.2235s0034 Cagra.2236s0021 Cagra.2238s0015 Cagra.2238s0039 Cagra.2238s0083 Cagra.2240s0021 Cagra.2240s0022 Cagra.2248s0016 Cagra.2252s0003 Cagra.2261s0013 Cagra.2261s0015 Cagra.2261s0016 Cagra.22718s0003
Cagra.2281s0005 Cagra.2350s0030 Cagra.2350s0039 Cagra.2350s0061 Cagra.2350s0090 Cagra.2369s0004 Cagra.2374s0054 Cagra.2374s0055 Cagra.2383s0002 Cagra.24049s0001 Cagra.24049s0002 Cagra.2418s0001 Cagra.2428s0003 Cagra.2453s0004 Cagra.2460s0045 Cagra.2471s0024 Cagra.2471s0037 Cagra.2495s0024 Cagra.25155s0005 Cagra.2515s0001 Cagra.2515s0036 Cagra.2515s0067 Cagra.2519s0034 Cagra.2519s0050 Cagra.2552s0007
Cagra.2564s0008 Cagra.2564s0018 Cagra.2625s0014 Cagra.2625s0027 Cagra.2625s0029 Cagra.2636s0018 Cagra.2662s0006 Cagra.2662s0009 Cagra.2694s0001 Cagra.2767s0007 Cagra.2774s0002 Cagra.2774s0009 Cagra.2793s0009 Cagra.2793s0011 Cagra.2848s0023 Cagra.2848s0042 Cagra.2848s0043 Cagra.2848s0057 Cagra.2913s0005 Cagra.2941s0001 Cagra.2954s0009 Cagra.2961s0039 Cagra.2968s0008 Cagra.2968s0015 Cagra.2969s0008
Cagra.2969s0009 Cagra.2991s0009 Cagra.2991s0046 Cagra.2991s0047 Cagra.2991s0059 Cagra.2997s0003 Cagra.3166s0038 Cagra.3166s0060 Cagra.3217s0016 Cagra.3346s0007 Cagra.3346s0011 Cagra.3356s0012 Cagra.3356s0077 Cagra.3373s0054 Cagra.3388s0001 Cagra.3467s0030 Cagra.3501s0167 Cagra.3517s0032 Cagra.3517s0056 Cagra.3519s0014 Cagra.3519s0027 Cagra.3527s0041 Cagra.3527s0055 Cagra.3568s0003 Cagra.3598s0010
Cagra.3598s0011 Cagra.3598s0014 Cagra.3641s0017 Cagra.3675s0001 Cagra.3675s0010 Cagra.3691s0004 Cagra.3696s0006 Cagra.3745s0019 Cagra.3745s0024 Cagra.3782s0002 Cagra.3807s0013 Cagra.3807s0063 Cagra.3821s0004 Cagra.3823s0021 Cagra.3888s0001 Cagra.3924s0011 Cagra.3954s0021 Cagra.3957s0005 Cagra.4006s0034 Cagra.4006s0036 Cagra.4031s0016 Cagra.4079s0002 Cagra.4082s0005 Cagra.4082s0018 Cagra.4091s0005
Cagra.4091s0032 Cagra.4138s0007 Cagra.4138s0033 Cagra.4222s0006 Cagra.4235s0004 Cagra.4247s0004 Cagra.4273s0004 Cagra.4290s0005 Cagra.4348s0001 Cagra.4348s0010 Cagra.4354s0001 Cagra.4354s0013 Cagra.4395s0009 Cagra.4395s0022 Cagra.4395s0119 Cagra.4395s0139 Cagra.4395s0205 Cagra.4396s0042 Cagra.4431s0004 Cagra.4440s0012 Cagra.4553s0015 Cagra.4586s0005 Cagra.4627s0004 Cagra.4669s0005 Cagra.4686s0014
Cagra.4686s0016 Cagra.4734s0006 Cagra.4894s0004 Cagra.4909s0033 Cagra.5013s0002 Cagra.5118s0031 Cagra.5118s0044 Cagra.5133s0002 Cagra.5163s0015 Cagra.5249s0030 Cagra.5449s0001 Cagra.5525s0001 Cagra.5557s0003 Cagra.5588s0019 Cagra.5627s0007 Cagra.5641s0016 Cagra.5641s0057 Cagra.5641s0058 Cagra.5641s0070 Cagra.5647s0060 Cagra.6011s0020 Cagra.6011s0025 Cagra.6049s0003 Cagra.6133s0021 Cagra.6133s0030
Cagra.6160s0009 Cagra.6170s0013 Cagra.6197s0009 Cagra.6197s0015 Cagra.6254s0033 Cagra.6288s0002 Cagra.6321s0005 Cagra.6369s0007 Cagra.6622s0007 Cagra.6624s0010 Cagra.6704s0007 Cagra.6745s0004 Cagra.6845s0031 Cagra.6845s0037 Cagra.6942s0004 Cagra.6943s0005 Cagra.7053s0021 Cagra.7094s0007 Cagra.7354s0004 Cagra.7793s0006 Cagra.7942s0001 Cagra.7974s0014 Cagra.8452s0003 Cagra.8632s0007 Cagra.8807s0003
Cagra.8874s0014 Cagra.8967s0003 Cagra.9128s0003 Cagra.9148s0001 Cagra.9281s0002 Cagra.9536s0008 Cagra.9536s0024 Cagra.9536s0025 Cagra.9801s0002 Cagra.9908s0003

Regulon: Cagra.1757s0004 targets
